Organism: Triticum turgidum
Source: MapMan bin assignment (PLAZA 5.0)

Component (2):
TRITD6Av1G196880, TRITD6Bv1G190610

Regulator component (4):
TRITD1Av1G207260 TRITD3Av1G185990 TRITD3Bv1G168720 TRITD1Bv1G216840

MapMan bin: Protein homeostasis > ubiquitin-proteasome system > ubiquitin-fold protein conjugation > Cullin-based ubiquitylation complexes > CUL4-DDB1 E3 ubiquitin ligase complexes > substrate adaptor activities > COP1-SPA substrate adaptor subcomplex
Identifier: 19.2.2.8.3.4.4
Parent bin: Protein homeostasis > ubiquitin-proteasome system > ubiquitin-fold protein conjugation > Cullin-based ubiquitylation complexes > CUL4-DDB1 E3 ubiquitin ligase complexes > substrate adaptor activities
Child terms with annotated genes: Protein homeostasis > ubiquitin-proteasome system > ubiquitin-fold protein conjugation > Cullin-based ubiquitylation complexes > CUL4-DDB1 E3 ubiquitin ligase complexes > substrate adaptor activities > COP1-SPA substrate adaptor subcomplex > component COP1 (2); Protein homeostasis > ubiquitin-proteasome system > ubiquitin-fold protein conjugation > Cullin-based ubiquitylation complexes > CUL4-DDB1 E3 ubiquitin ligase complexes > substrate adaptor activities > COP1-SPA substrate adaptor subcomplex > regulator component SPA (4)
